Fatty acid biosynthesis in Trypanosoma conorhini

Class: Lipid metabolism. Proteins placed by automatic annotation (unreviewed entries).

Member: very-long-chain (3R)-3-hydroxyacyl-CoA dehydratase (EC 4.2.1.134). Genes: Tco025E_08314 (A0A3R7MBI2)
  a very-long-chain (3R)-3-hydroxyacyl-CoA = a very-long-chain (2E)-enoyl-CoA + H2O [RHEA:45812]
